A KEGG organism pathway
Organism: Microplitis demolitor (Eukaryotes > Animals > Insects > Hymenoptera)
Projected from a reference pathway through KEGG orthologs, so not all of it need apply to this organism.

Reaction sequence 1:
1) L-Glutamate => 4-Aminobutanoate. L-Glutamate <=> 4-Aminobutanoate + CO2 (R00261, EC 4.1.1.15). Catalysed by glutamate decarboxylase: Gad1 (103576362).
2) 4-Aminobutanoate <=> Succinate semialdehyde. 4-Aminobutanoate + 2-Oxoglutarate <=> Succinate semialdehyde + L-Glutamate (R01648, EC 2.6.1.19). Catalysed by 4-aminobutyrate aminotransferase / (S)-3-amino-2-methylpropionate transaminase: 103575173.
3) Succinate semialdehyde => Succinate. Succinate semialdehyde + NAD+ + H2O <=> Succinate + NADH + H+ (R00713, EC 1.2.1.24). Catalysed by succinate-semialdehyde dehydrogenase: Ssadh (103569665).

Reaction sequence 2 (genes listed for only part of it):
1) Acetyl-CoA <=> Acetoacetyl-CoA. 2 Acetyl-CoA <=> CoA + Acetoacetyl-CoA (R00238, EC 2.3.1.9). Catalysed by acetyl-CoA C-acetyltransferase: Acat2 (103574020), 103574134, 103574186.
2) Acetoacetyl-CoA + Acetyl-CoA => (S)-3-Hydroxy-3-methylglutaryl-CoA. (S)-3-Hydroxy-3-methylglutaryl-CoA + CoA <=> Acetyl-CoA + H2O + Acetoacetyl-CoA (R01978, EC 2.3.3.10). Catalysed by hydroxymethylglutaryl-CoA synthase: Hmgs (103576940).
3) (S)-3-Hydroxy-3-methylglutaryl-CoA => Acetoacetate + Acetyl-CoA. (S)-3-Hydroxy-3-methylglutaryl-CoA <=> Acetyl-CoA + Acetoacetate (R01360, EC 4.1.3.4). Catalysed by hydroxymethylglutaryl-CoA lyase: Hmgcl (103573792).
4) Acetoacetate <=> (R)-3-Hydroxybutanoate. (R)-3-Hydroxybutanoate + NAD+ <=> Acetoacetate + NADH + H+ (R01361, EC 1.1.1.30). Catalysed by 3-hydroxybutyrate dehydrogenase: 103568835.
5) From the product of step 3: Acetoacetate => Acetone. Reaction R01366. No gene is listed for this step.

Further reactions:
* Acetoacetate <=> Acetoacetyl-CoA. Succinyl-CoA + Acetoacetate <=> Succinate + Acetoacetyl-CoA (R00410, EC 2.8.3.5). Catalysed by 3-oxoacid CoA-transferase: SCOT (103572049), 103580711.
* Butanoyl-CoA => Crotonoyl-CoA. Butanoyl-CoA + FAD <=> FADH2 + Crotonoyl-CoA (R01175, EC 1.3.8.1). Catalysed by butyryl-CoA dehydrogenase: Arc42 (103571272).
* Crotonoyl-CoA <=> (S)-3-Hydroxybutanoyl-CoA. (S)-3-Hydroxybutanoyl-CoA <=> Crotonoyl-CoA + H2O (R03026, EC 4.2.1.17). Catalysed by enoyl-CoA hydratase: Echs1 (103578406); enoyl-CoA hydratase / long-chain 3-hydroxyacyl-CoA dehydrogenase: Mtpalpha (103579736).
* 2-Oxoglutarate => 2-Hydroxyglutarate. 2-Hydroxyglutarate + FAD <=> 2-Oxoglutarate + FADH2 (R03534, EC 1.1.99.2). Catalysed by 2-hydroxyglutarate dehydrogenase: L2HGDH (103571533).

Compounds on the reference map, across all species:
Pyruvate; Acetyl-CoA; L-Glutamate; 2-Oxoglutarate; Succinate; Succinyl-CoA; Fumarate; Methanol; Butanoyl-CoA; Acetoacetate; Acetone; Succinate semialdehyde; Butanoic acid; Acetoacetyl-CoA; 4-Aminobutanoate; (S)-3-Hydroxy-3-methylglutaryl-CoA; (R)-Malate; Diacetyl; (R)-Acetoin; Crotonoyl-CoA; 4-Hydroxybutanoic acid; (R)-3-Hydroxybutanoate; (S)-3-Hydroxybutanoyl-CoA; Maleic acid; Butanal; (S)-Acetoin; Propan-2-ol; Vinylacetyl-CoA; Glutaconyl-1-CoA; Butanoylphosphate; 2-Hydroxyglutarate; (R,R)-Butane-2,3-diol; (S,S)-Butane-2,3-diol; 2-Hydroxyglutaryl-CoA; (R)-3-Hydroxybutanoyl-CoA; (R)-3-((R)-3-Hydroxybutanoyloxy)butanoate; (S)-2-Acetolactate; 1-Butanol; Poly-beta-hydroxybutyrate; 3-Butynoate; 3-Butyn-1-al; 3-Butyn-1-ol; 4-Hydroxybutyryl-CoA; Methyl acetate; meso-2,3-Butanediol; Propane; Butane

The pathway described above: Butanoate metabolism - Microplitis demolitor
KEGG pathway mdl00650
Class: Metabolism > Carbohydrate metabolism

Modules complete in this genome:
* GABA (gamma-Aminobutyrate) shunt (M00027)

Related pathways:
* Glycolysis / Gluconeogenesis; Citrate cycle (TCA cycle); Alanine, aspartate and glutamate metabolism; Arginine and proline metabolism; Pyruvate metabolism; Vitamin B6 metabolism
